Sterol Biosynthesis in Flagellimonas eckloniae DOKDO 007
Subsystem of EMBL GEMs Flagellimonas eckloniae DOKDO 007, a genome-scale metabolic model of Flagellimonas eckloniae DOKDO 007. It holds 3 reactions and 1 gene.
The model file names no subsystems; reactions are grouped by the subsystem or pathway that their identifiers have in BiGG, VMH, KEGG or MetaCyc, so a group may be only a fragment of its pathway.

1. Mevalonate kinase  utp, EC 2.7.1.36
   UTP + R Mevalonate => H+ + UDP + R 5 Phosphomevalonate  (cytosol)

2. Phosphomevalonate kinase, EC 2.7.4.2
   ATP + R 5 Phosphomevalonate => ADP + R 5 Diphosphomevalonate  (cytosol)

3. Diphosphomevalonate decarboxylase, EC 4.1.1.33
   ATP + R 5 Diphosphomevalonate => ADP + CO2 + Isopentenyl diphosphate + Phosphate  (cytosol)
   Genes: WP_055396589.1